MapMan bin: Amino acid metabolism > biosynthesis > shikimate family > phenylalanine and tyrosine
Species: Spirodela polyrhiza
Database: MapMan bin assignment (PLAZA 5.0)
Identifier: 4.1.5.2
Parent bin: Amino acid metabolism > biosynthesis > shikimate family
Child terms with annotated genes: Amino acid metabolism > biosynthesis > shikimate family > phenylalanine and tyrosine > chorismate mutase (3); Amino acid metabolism > biosynthesis > shikimate family > phenylalanine and tyrosine > prephenate aminotransferase (PPA-AT) (1); Amino acid metabolism > biosynthesis > shikimate family > phenylalanine and tyrosine > arogenate dehydrogenase (ADH) (3); Amino acid metabolism > biosynthesis > shikimate family > phenylalanine and tyrosine > arogenate dehydratase (ADT) (7)

Amino acid metabolism > biosynthesis > shikimate family > phenylalanine and tyrosine > chorismate mutase (3):
Spipo2G0092500, Spipo3G0106000, Spipo5G0011200

Amino acid metabolism > biosynthesis > shikimate family > phenylalanine and tyrosine > prephenate aminotransferase (PPA-AT) (1):
Spipo20G0028900

Amino acid metabolism > biosynthesis > shikimate family > phenylalanine and tyrosine > arogenate dehydrogenase (ADH) (3):
Spipo19G0009800, Spipo23G0042500, Spipo31G0011100

Amino acid metabolism > biosynthesis > shikimate family > phenylalanine and tyrosine > arogenate dehydratase (ADT) (7):
Spipo0G0009900, Spipo1G0097800, Spipo22G0033300, Spipo27G0004400, Spipo6G0023700, Spipo7G0024000, Spipo9G0033400
